Multi-process regulation > phosphatidylinositol and inositol phosphate system > biosynthesis > phosphatidylinositol kinase activities > phosphatidylinositol 3,5-bisphosphate biosynthesis scaffold protein (VAC14)
Punica granatum, MapMan bin assignment (PLAZA 5.0)

Identifier: 27.5.1.4.5
Parent bin: Multi-process regulation > phosphatidylinositol and inositol phosphate system > biosynthesis > phosphatidylinositol kinase activities

Genes assigned to this bin (1):
- PGR142G0042
